Phosphatidylinositol signaling system in Lachancea fermentati (part 1 of 2)
Subsystem of ecModel_batch_curated (Yeast-Species-GEMs, ec_Lachancea_fermentati_GEM), a genome-scale metabolic model of Lachancea fermentati. It holds 228 reactions and 20 genes.

- 1-phosphatidyl-1D-myo-inositol (1-16:0, 2-16:1) + ATP => H+ + ADP + 1-phosphatidyl-1D-myo-inositol 4-phosphate (1-16:0, 2-16:1) in the vacuolar membrane. phosphatidylinositol 4-kinase (1-16:0, 2-16:1), vacuolar membrane (EC 2.7.1.67), encoded by A0A1G4MAF9_LACFM.
- ATP + 1-phosphatidyl-1D-myo-inositol (1-16:1, 2-16:1) => H+ + ADP + 1-phosphatidyl-1D-myo-inositol 4-phosphate (1-16:1, 2-16:1) in the vacuolar membrane. phosphatidylinositol 4-kinase (1-16:1, 2-16:1), vacuolar membrane (EC 2.7.1.67), encoded by A0A1G4MAF9_LACFM.
- ATP + 1-phosphatidyl-1D-myo-inositol (1-18:0, 2-16:1) => H+ + ADP + 1-phosphatidyl-1D-myo-inositol 4-phosphate (1-18:0, 2-16:1) in the vacuolar membrane. phosphatidylinositol 4-kinase (1-18:0, 2-16:1), vacuolar membrane (EC 2.7.1.67), encoded by A0A1G4MAF9_LACFM.
- ATP + 1-phosphatidyl-1D-myo-inositol (1-18:1, 2-16:1) => H+ + ADP + 1-phosphatidyl-1D-myo-inositol 4-phosphate (1-18:1, 2-16:1) in the vacuolar membrane. phosphatidylinositol 4-kinase (1-18:1, 2-16:1), vacuolar membrane (EC 2.7.1.67), encoded by A0A1G4MAF9_LACFM.
- ATP + 1-phosphatidyl-1D-myo-inositol (1-16:0, 2-18:1) => H+ + ADP + 1-phosphatidyl-1D-myo-inositol 4-phosphate (1-16:0, 2-18:1) in the vacuolar membrane. phosphatidylinositol 4-kinase (1-16:0, 2-18:1), vacuolar membrane (EC 2.7.1.67), encoded by A0A1G4MAF9_LACFM.
- ATP + 1-phosphatidyl-1D-myo-inositol (1-16:1, 2-18:1) => H+ + ADP + 1-phosphatidyl-1D-myo-inositol 4-phosphate (1-16:1, 2-18:1) in the vacuolar membrane. phosphatidylinositol 4-kinase (1-16:1, 2-18:1), vacuolar membrane (EC 2.7.1.67), encoded by A0A1G4MAF9_LACFM.
- ATP + 1-phosphatidyl-1D-myo-inositol (1-18:0, 2-18:1) => H+ + ADP + 1-phosphatidyl-1D-myo-inositol 4-phosphate (1-18:0, 2-18:1) in the vacuolar membrane. phosphatidylinositol 4-kinase (1-18:0, 2-18:1), vacuolar membrane (EC 2.7.1.67), encoded by A0A1G4MAF9_LACFM.
- ATP + 1-phosphatidyl-1D-myo-inositol (1-18:1, 2-18:1) => H+ + ADP + 1-phosphatidyl-1D-myo-inositol 4-phosphate (1-18:1, 2-18:1) in the vacuolar membrane. phosphatidylinositol 4-kinase (1-18:1, 2-18:1), vacuolar membrane (EC 2.7.1.67), encoded by A0A1G4MAF9_LACFM.
- ATP + 1-phosphatidyl-1D-myo-inositol (1-16:0, 2-16:1) => ADP + H+ + 1-phosphatidyl-1D-myo-inositol 4-phosphate (1-16:0, 2-16:1) in the nucleus. phosphatidylinositol 4-kinase (1-16:0, 2-16:1), nucleus (EC 2.7.1.67), encoded by A0A1G4MGZ4_LACFM.
- ATP + 1-phosphatidyl-1D-myo-inositol 4-phosphate (1-16:0, 2-16:1) => ADP + H+ + 1-phosphatidyl-1D-myo-inositol 4,5-bisphosphate (1-16:0, 2-16:1) in the nucleus. PI 4-P 5-kinase (1-16:0, 2-16:1), nucleus (EC 2.7.1.68), encoded by A0A1G4MJP6_LACFM.
- H2O [nucleus] + 1-phosphatidyl-1D-myo-inositol 4,5-bisphosphate (1-16:0, 2-16:1) [nucleus] + 3.2023e-07 prot_A0A1G4MC81 [cytoplasm] => 1D-myo-inositol 1,4,5-trisphosphate [nucleus] + H+ [nucleus] + diglyceride (1-16:0, 2-16:1) [nucleus]. PI 4,5-P2 phospholipase C (1-16:0, 2-16:1), nucleus (No1), encoded by A0A1G4MC81_LACFM.
- ATP + 1-phosphatidyl-1D-myo-inositol (1-16:1, 2-16:1) => ADP + H+ + 1-phosphatidyl-1D-myo-inositol 4-phosphate (1-16:1, 2-16:1) in the nucleus. phosphatidylinositol 4-kinase (1-16:1, 2-16:1), nucleus (EC 2.7.1.67), encoded by A0A1G4MGZ4_LACFM.
- ATP + 1-phosphatidyl-1D-myo-inositol 4-phosphate (1-16:1, 2-16:1) => ADP + H+ + 1-phosphatidyl-1D-myo-inositol 4,5-bisphosphate (1-16:1, 2-16:1) in the nucleus. PI 4-P 5-kinase (1-16:1, 2-16:1), nucleus (EC 2.7.1.68), encoded by A0A1G4MJP6_LACFM.
- H2O [nucleus] + 1-phosphatidyl-1D-myo-inositol 4,5-bisphosphate (1-16:1, 2-16:1) [nucleus] + 3.2023e-07 prot_A0A1G4MC81 [cytoplasm] => 1D-myo-inositol 1,4,5-trisphosphate [nucleus] + H+ [nucleus] + diglyceride (1-16:1, 2-16:1) [nucleus]. PI 4,5-P2 phospholipase C (1-16:1, 2-16:1), nucleus (No1), encoded by A0A1G4MC81_LACFM.
- ATP + 1-phosphatidyl-1D-myo-inositol (1-18:0, 2-16:1) => ADP + H+ + 1-phosphatidyl-1D-myo-inositol 4-phosphate (1-18:0, 2-16:1) in the nucleus. phosphatidylinositol 4-kinase (1-18:0, 2-16:1), nucleus (EC 2.7.1.67), encoded by A0A1G4MGZ4_LACFM.
- ATP + 1-phosphatidyl-1D-myo-inositol 4-phosphate (1-18:0, 2-16:1) => ADP + H+ + 1-phosphatidyl-1D-myo-inositol 4,5-bisphosphate (1-18:0, 2-16:1) in the nucleus. PI 4-P 5-kinase (1-18:0, 2-16:1), nucleus (EC 2.7.1.68), encoded by A0A1G4MJP6_LACFM.
- H2O [nucleus] + 1-phosphatidyl-1D-myo-inositol 4,5-bisphosphate (1-18:0, 2-16:1) [nucleus] + 3.2023e-07 prot_A0A1G4MC81 [cytoplasm] => 1D-myo-inositol 1,4,5-trisphosphate [nucleus] + H+ [nucleus] + diglyceride (1-18:0, 2-16:1) [nucleus]. PI 4,5-P2 phospholipase C (1-18:0, 2-16:1), nucleus (No1), encoded by A0A1G4MC81_LACFM.
- ATP + 1-phosphatidyl-1D-myo-inositol (1-18:1, 2-16:1) => ADP + H+ + 1-phosphatidyl-1D-myo-inositol 4-phosphate (1-18:1, 2-16:1) in the nucleus. phosphatidylinositol 4-kinase (1-18:1, 2-16:1), nucleus (EC 2.7.1.67), encoded by A0A1G4MGZ4_LACFM.
- ATP + 1-phosphatidyl-1D-myo-inositol 4-phosphate (1-18:1, 2-16:1) => ADP + H+ + 1-phosphatidyl-1D-myo-inositol 4,5-bisphosphate (1-18:1, 2-16:1) in the nucleus. PI 4-P 5-kinase (1-18:1, 2-16:1), nucleus (EC 2.7.1.68), encoded by A0A1G4MJP6_LACFM.
- H2O [nucleus] + 1-phosphatidyl-1D-myo-inositol 4,5-bisphosphate (1-18:1, 2-16:1) [nucleus] + 3.2023e-07 prot_A0A1G4MC81 [cytoplasm] => 1D-myo-inositol 1,4,5-trisphosphate [nucleus] + H+ [nucleus] + diglyceride (1-18:1, 2-16:1) [nucleus]. PI 4,5-P2 phospholipase C (1-18:1, 2-16:1), nucleus (No1), encoded by A0A1G4MC81_LACFM.
- ATP + 1-phosphatidyl-1D-myo-inositol (1-16:0, 2-18:1) => ADP + H+ + 1-phosphatidyl-1D-myo-inositol 4-phosphate (1-16:0, 2-18:1) in the nucleus. phosphatidylinositol 4-kinase (1-16:0, 2-18:1), nucleus (EC 2.7.1.67), encoded by A0A1G4MGZ4_LACFM.
- ATP + 1-phosphatidyl-1D-myo-inositol 4-phosphate (1-16:0, 2-18:1) => ADP + H+ + 1-phosphatidyl-1D-myo-inositol 4,5-bisphosphate (1-16:0, 2-18:1) in the nucleus. PI 4-P 5-kinase (1-16:0, 2-18:1), nucleus (EC 2.7.1.68), encoded by A0A1G4MJP6_LACFM.
- H2O [nucleus] + 1-phosphatidyl-1D-myo-inositol 4,5-bisphosphate (1-16:0, 2-18:1) [nucleus] + 3.2023e-07 prot_A0A1G4MC81 [cytoplasm] => 1D-myo-inositol 1,4,5-trisphosphate [nucleus] + H+ [nucleus] + diglyceride (1-16:0, 2-18:1) [nucleus]. PI 4,5-P2 phospholipase C (1-16:0, 2-18:1), nucleus (No1), encoded by A0A1G4MC81_LACFM.
- ATP + 1-phosphatidyl-1D-myo-inositol (1-16:1, 2-18:1) => ADP + H+ + 1-phosphatidyl-1D-myo-inositol 4-phosphate (1-16:1, 2-18:1) in the nucleus. phosphatidylinositol 4-kinase (1-16:1, 2-18:1), nucleus (EC 2.7.1.67), encoded by A0A1G4MGZ4_LACFM.
- ATP + 1-phosphatidyl-1D-myo-inositol 4-phosphate (1-16:1, 2-18:1) => ADP + H+ + 1-phosphatidyl-1D-myo-inositol 4,5-bisphosphate (1-16:1, 2-18:1) in the nucleus. PI 4-P 5-kinase (1-16:1, 2-18:1), nucleus (EC 2.7.1.68), encoded by A0A1G4MJP6_LACFM.
- H2O [nucleus] + 1-phosphatidyl-1D-myo-inositol 4,5-bisphosphate (1-16:1, 2-18:1) [nucleus] + 3.2023e-07 prot_A0A1G4MC81 [cytoplasm] => 1D-myo-inositol 1,4,5-trisphosphate [nucleus] + H+ [nucleus] + diglyceride (1-16:1, 2-18:1) [nucleus]. PI 4,5-P2 phospholipase C (1-16:1, 2-18:1), nucleus (No1), encoded by A0A1G4MC81_LACFM.
- ATP + 1-phosphatidyl-1D-myo-inositol (1-18:0, 2-18:1) => ADP + H+ + 1-phosphatidyl-1D-myo-inositol 4-phosphate (1-18:0, 2-18:1) in the nucleus. phosphatidylinositol 4-kinase (1-18:0, 2-18:1), nucleus (EC 2.7.1.67), encoded by A0A1G4MGZ4_LACFM.
- ATP + 1-phosphatidyl-1D-myo-inositol 4-phosphate (1-18:0, 2-18:1) => ADP + H+ + 1-phosphatidyl-1D-myo-inositol 4,5-bisphosphate (1-18:0, 2-18:1) in the nucleus. PI 4-P 5-kinase (1-18:0, 2-18:1), nucleus (EC 2.7.1.68), encoded by A0A1G4MJP6_LACFM.
- H2O [nucleus] + 1-phosphatidyl-1D-myo-inositol 4,5-bisphosphate (1-18:0, 2-18:1) [nucleus] + 3.2023e-07 prot_A0A1G4MC81 [cytoplasm] => 1D-myo-inositol 1,4,5-trisphosphate [nucleus] + H+ [nucleus] + diglyceride (1-18:0, 2-18:1) [nucleus]. PI 4,5-P2 phospholipase C (1-18:0, 2-18:1), nucleus (No1), encoded by A0A1G4MC81_LACFM.
- ATP + 1-phosphatidyl-1D-myo-inositol (1-18:1, 2-18:1) => ADP + H+ + 1-phosphatidyl-1D-myo-inositol 4-phosphate (1-18:1, 2-18:1) in the nucleus. phosphatidylinositol 4-kinase (1-18:1, 2-18:1), nucleus (EC 2.7.1.67), encoded by A0A1G4MGZ4_LACFM.
- ATP + 1-phosphatidyl-1D-myo-inositol 4-phosphate (1-18:1, 2-18:1) => ADP + H+ + 1-phosphatidyl-1D-myo-inositol 4,5-bisphosphate (1-18:1, 2-18:1) in the nucleus. PI 4-P 5-kinase (1-18:1, 2-18:1), nucleus (EC 2.7.1.68), encoded by A0A1G4MJP6_LACFM.
- H2O [nucleus] + 1-phosphatidyl-1D-myo-inositol 4,5-bisphosphate (1-18:1, 2-18:1) [nucleus] + 3.2023e-07 prot_A0A1G4MC81 [cytoplasm] => 1D-myo-inositol 1,4,5-trisphosphate [nucleus] + H+ [nucleus] + diglyceride (1-18:1, 2-18:1) [nucleus]. PI 4,5-P2 phospholipase C (1-18:1, 2-18:1), nucleus (No1), encoded by A0A1G4MC81_LACFM.
- H2O + 1-phosphatidyl-1D-myo-inositol 3-phosphate (1-16:0, 2-16:1) => phosphate + 1-phosphatidyl-1D-myo-inositol (1-16:0, 2-16:1) in the endoplasmic reticulum membrane. PI 3-P phosphatase (1-16:0, 2-16:1), ER membrane (EC 3.1.3.-), encoded by A0A1G4M785_LACFM.
- H2O + 1-phosphatidyl-1D-myo-inositol 3-phosphate (1-16:1, 2-16:1) => phosphate + 1-phosphatidyl-1D-myo-inositol (1-16:1, 2-16:1) in the endoplasmic reticulum membrane. PI 3-P phosphatase (1-16:1, 2-16:1), ER membrane (EC 3.1.3.-), encoded by A0A1G4M785_LACFM.
- H2O + 1-phosphatidyl-1D-myo-inositol 3-phosphate (1-18:0, 2-16:1) => phosphate + 1-phosphatidyl-1D-myo-inositol (1-18:0, 2-16:1) in the endoplasmic reticulum membrane. PI 3-P phosphatase (1-18:0, 2-16:1), ER membrane (EC 3.1.3.-), encoded by A0A1G4M785_LACFM.
- H2O + 1-phosphatidyl-1D-myo-inositol 3-phosphate (1-18:1, 2-16:1) => phosphate + 1-phosphatidyl-1D-myo-inositol (1-18:1, 2-16:1) in the endoplasmic reticulum membrane. PI 3-P phosphatase (1-18:1, 2-16:1), ER membrane (EC 3.1.3.-), encoded by A0A1G4M785_LACFM.
- H2O + 1-phosphatidyl-1D-myo-inositol 3-phosphate (1-16:0, 2-18:1) => phosphate + 1-phosphatidyl-1D-myo-inositol (1-16:0, 2-18:1) in the endoplasmic reticulum membrane. PI 3-P phosphatase (1-16:0, 2-18:1), ER membrane (EC 3.1.3.-), encoded by A0A1G4M785_LACFM.
- H2O + 1-phosphatidyl-1D-myo-inositol 3-phosphate (1-16:1, 2-18:1) => phosphate + 1-phosphatidyl-1D-myo-inositol (1-16:1, 2-18:1) in the endoplasmic reticulum membrane. PI 3-P phosphatase (1-16:1, 2-18:1), ER membrane (EC 3.1.3.-), encoded by A0A1G4M785_LACFM.
- H2O + 1-phosphatidyl-1D-myo-inositol 3-phosphate (1-18:0, 2-18:1) => phosphate + 1-phosphatidyl-1D-myo-inositol (1-18:0, 2-18:1) in the endoplasmic reticulum membrane. PI 3-P phosphatase (1-18:0, 2-18:1), ER membrane (EC 3.1.3.-), encoded by A0A1G4M785_LACFM.
- H2O + 1-phosphatidyl-1D-myo-inositol 3-phosphate (1-18:1, 2-18:1) => phosphate + 1-phosphatidyl-1D-myo-inositol (1-18:1, 2-18:1) in the endoplasmic reticulum membrane. PI 3-P phosphatase (1-18:1, 2-18:1), ER membrane (EC 3.1.3.-), encoded by A0A1G4M785_LACFM.
- H2O + 1-phosphatidyl-1D-myo-inositol 3-phosphate (1-16:0, 2-16:1) => phosphate + 1-phosphatidyl-1D-myo-inositol (1-16:0, 2-16:1) in the Golgi membrane. PI 3-P phosphatase (1-16:0, 2-16:1), Golgi membrane (EC 3.1.3.-), encoded by A0A1G4M785_LACFM.
- 1-phosphatidyl-1D-myo-inositol (1-16:0, 2-16:1) + ATP => H+ + ADP + 1-phosphatidyl-1D-myo-inositol 4-phosphate (1-16:0, 2-16:1) in the Golgi membrane. phosphatidylinositol 4-kinase (1-16:0, 2-16:1), Golgi membrane (EC 2.7.1.67), encoded by A0A1G4MEX6_LACFM and A0A1G4MGZ4_LACFM.
- H2O + 1-phosphatidyl-1D-myo-inositol 4-phosphate (1-16:0, 2-16:1) => phosphate + 1-phosphatidyl-1D-myo-inositol (1-16:0, 2-16:1) in the Golgi membrane. PI 4-P phosphatase (1-16:0, 2-16:1), Golgi membrane (EC 3.1.3.-), encoded by A0A1G4M785_LACFM.
- H2O + 1-phosphatidyl-1D-myo-inositol 3-phosphate (1-16:1, 2-16:1) => phosphate + 1-phosphatidyl-1D-myo-inositol (1-16:1, 2-16:1) in the Golgi membrane. PI 3-P phosphatase (1-16:1, 2-16:1), Golgi membrane (EC 3.1.3.-), encoded by A0A1G4M785_LACFM.
- ATP + 1-phosphatidyl-1D-myo-inositol (1-16:1, 2-16:1) => H+ + ADP + 1-phosphatidyl-1D-myo-inositol 4-phosphate (1-16:1, 2-16:1) in the Golgi membrane. phosphatidylinositol 4-kinase (1-16:1, 2-16:1), Golgi membrane (EC 2.7.1.67), encoded by A0A1G4MEX6_LACFM and A0A1G4MGZ4_LACFM.
- H2O + 1-phosphatidyl-1D-myo-inositol 4-phosphate (1-16:1, 2-16:1) => phosphate + 1-phosphatidyl-1D-myo-inositol (1-16:1, 2-16:1) in the Golgi membrane. PI 4-P phosphatase (1-16:1, 2-16:1), Golgi membrane (EC 3.1.3.-), encoded by A0A1G4M785_LACFM.
- H2O + 1-phosphatidyl-1D-myo-inositol 3-phosphate (1-18:0, 2-16:1) => phosphate + 1-phosphatidyl-1D-myo-inositol (1-18:0, 2-16:1) in the Golgi membrane. PI 3-P phosphatase (1-18:0, 2-16:1), Golgi membrane (EC 3.1.3.-), encoded by A0A1G4M785_LACFM.
- ATP + 1-phosphatidyl-1D-myo-inositol (1-18:0, 2-16:1) => H+ + ADP + 1-phosphatidyl-1D-myo-inositol 4-phosphate (1-18:0, 2-16:1) in the Golgi membrane. phosphatidylinositol 4-kinase (1-18:0, 2-16:1), Golgi membrane (EC 2.7.1.67), encoded by A0A1G4MEX6_LACFM and A0A1G4MGZ4_LACFM.
- H2O + 1-phosphatidyl-1D-myo-inositol 4-phosphate (1-18:0, 2-16:1) => phosphate + 1-phosphatidyl-1D-myo-inositol (1-18:0, 2-16:1) in the Golgi membrane. PI 4-P phosphatase (1-18:0, 2-16:1), Golgi membrane (EC 3.1.3.-), encoded by A0A1G4M785_LACFM.
- H2O + 1-phosphatidyl-1D-myo-inositol 3-phosphate (1-18:1, 2-16:1) => phosphate + 1-phosphatidyl-1D-myo-inositol (1-18:1, 2-16:1) in the Golgi membrane. PI 3-P phosphatase (1-18:1, 2-16:1), Golgi membrane (EC 3.1.3.-), encoded by A0A1G4M785_LACFM.
- ATP + 1-phosphatidyl-1D-myo-inositol (1-18:1, 2-16:1) => H+ + ADP + 1-phosphatidyl-1D-myo-inositol 4-phosphate (1-18:1, 2-16:1) in the Golgi membrane. phosphatidylinositol 4-kinase (1-18:1, 2-16:1), Golgi membrane (EC 2.7.1.67), encoded by A0A1G4MEX6_LACFM and A0A1G4MGZ4_LACFM.
- H2O + 1-phosphatidyl-1D-myo-inositol 4-phosphate (1-18:1, 2-16:1) => phosphate + 1-phosphatidyl-1D-myo-inositol (1-18:1, 2-16:1) in the Golgi membrane. PI 4-P phosphatase (1-18:1, 2-16:1), Golgi membrane (EC 3.1.3.-), encoded by A0A1G4M785_LACFM.
- H2O + 1-phosphatidyl-1D-myo-inositol 3-phosphate (1-16:0, 2-18:1) => phosphate + 1-phosphatidyl-1D-myo-inositol (1-16:0, 2-18:1) in the Golgi membrane. PI 3-P phosphatase (1-16:0, 2-18:1), Golgi membrane (EC 3.1.3.-), encoded by A0A1G4M785_LACFM.
- ATP + 1-phosphatidyl-1D-myo-inositol (1-16:0, 2-18:1) => H+ + ADP + 1-phosphatidyl-1D-myo-inositol 4-phosphate (1-16:0, 2-18:1) in the Golgi membrane. phosphatidylinositol 4-kinase (1-16:0, 2-18:1), Golgi membrane (EC 2.7.1.67), encoded by A0A1G4MEX6_LACFM and A0A1G4MGZ4_LACFM.
- H2O + 1-phosphatidyl-1D-myo-inositol 4-phosphate (1-16:0, 2-18:1) => phosphate + 1-phosphatidyl-1D-myo-inositol (1-16:0, 2-18:1) in the Golgi membrane. PI 4-P phosphatase (1-16:0, 2-18:1), Golgi membrane (EC 3.1.3.-), encoded by A0A1G4M785_LACFM.
- H2O + 1-phosphatidyl-1D-myo-inositol 3-phosphate (1-16:1, 2-18:1) => phosphate + 1-phosphatidyl-1D-myo-inositol (1-16:1, 2-18:1) in the Golgi membrane. PI 3-P phosphatase (1-16:1, 2-18:1), Golgi membrane (EC 3.1.3.-), encoded by A0A1G4M785_LACFM.
- ATP + 1-phosphatidyl-1D-myo-inositol (1-16:1, 2-18:1) => H+ + ADP + 1-phosphatidyl-1D-myo-inositol 4-phosphate (1-16:1, 2-18:1) in the Golgi membrane. phosphatidylinositol 4-kinase (1-16:1, 2-18:1), Golgi membrane (EC 2.7.1.67), encoded by A0A1G4MEX6_LACFM and A0A1G4MGZ4_LACFM.
- H2O + 1-phosphatidyl-1D-myo-inositol 4-phosphate (1-16:1, 2-18:1) => phosphate + 1-phosphatidyl-1D-myo-inositol (1-16:1, 2-18:1) in the Golgi membrane. PI 4-P phosphatase (1-16:1, 2-18:1), Golgi membrane (EC 3.1.3.-), encoded by A0A1G4M785_LACFM.
- H2O + 1-phosphatidyl-1D-myo-inositol 3-phosphate (1-18:0, 2-18:1) => phosphate + 1-phosphatidyl-1D-myo-inositol (1-18:0, 2-18:1) in the Golgi membrane. PI 3-P phosphatase (1-18:0, 2-18:1), Golgi membrane (EC 3.1.3.-), encoded by A0A1G4M785_LACFM.
- ATP + 1-phosphatidyl-1D-myo-inositol (1-18:0, 2-18:1) => H+ + ADP + 1-phosphatidyl-1D-myo-inositol 4-phosphate (1-18:0, 2-18:1) in the Golgi membrane. phosphatidylinositol 4-kinase (1-18:0, 2-18:1), Golgi membrane (EC 2.7.1.67), encoded by A0A1G4MEX6_LACFM and A0A1G4MGZ4_LACFM.
- H2O + 1-phosphatidyl-1D-myo-inositol 4-phosphate (1-18:0, 2-18:1) => phosphate + 1-phosphatidyl-1D-myo-inositol (1-18:0, 2-18:1) in the Golgi membrane. PI 4-P phosphatase (1-18:0, 2-18:1), Golgi membrane (EC 3.1.3.-), encoded by A0A1G4M785_LACFM.
- H2O + 1-phosphatidyl-1D-myo-inositol 3-phosphate (1-18:1, 2-18:1) => phosphate + 1-phosphatidyl-1D-myo-inositol (1-18:1, 2-18:1) in the Golgi membrane. PI 3-P phosphatase (1-18:1, 2-18:1), Golgi membrane (EC 3.1.3.-), encoded by A0A1G4M785_LACFM.
- ATP + 1-phosphatidyl-1D-myo-inositol (1-18:1, 2-18:1) => H+ + ADP + 1-phosphatidyl-1D-myo-inositol 4-phosphate (1-18:1, 2-18:1) in the Golgi membrane. phosphatidylinositol 4-kinase (1-18:1, 2-18:1), Golgi membrane (EC 2.7.1.67), encoded by A0A1G4MEX6_LACFM and A0A1G4MGZ4_LACFM.
- H2O + 1-phosphatidyl-1D-myo-inositol 4-phosphate (1-18:1, 2-18:1) => phosphate + 1-phosphatidyl-1D-myo-inositol (1-18:1, 2-18:1) in the Golgi membrane. PI 4-P phosphatase (1-18:1, 2-18:1), Golgi membrane (EC 3.1.3.-), encoded by A0A1G4M785_LACFM.
- H2O + 1-phosphatidyl-1D-myo-inositol 3,5-bisphosphate (1-16:0, 2-16:1) => 1-phosphatidyl-1D-myo-inositol 3-phosphate (1-16:0, 2-16:1) + phosphate in the cell envelope. PI 3,5-P2 phosphatase (1-16:0, 2-16:1), cell envelope (EC 3.1.3.-, 3.1.3.36), encoded by A0A1G4MHU3_LACFM or A0A1G4MFB9_LACFM.
- H2O + 1-phosphatidyl-1D-myo-inositol 3-phosphate (1-16:0, 2-16:1) => 1-phosphatidyl-1D-myo-inositol (1-16:0, 2-16:1) + phosphate in the cell envelope. PI 3-P phosphatase (1-16:0, 2-16:1), cell envelope (EC 3.1.3.-, 3.1.3.36), encoded by A0A1G4MHU3_LACFM or A0A1G4MFB9_LACFM.
- ATP + 1-phosphatidyl-1D-myo-inositol (1-16:0, 2-16:1) => H+ + ADP + 1-phosphatidyl-1D-myo-inositol 4-phosphate (1-16:0, 2-16:1) in the cell envelope. phosphatidylinositol 4-kinase (1-16:0, 2-16:1), cell envelope (EC 2.7.1.67), encoded by A0A1G4MAF9_LACFM or A0A1G4MAR7_LACFM.
- ATP + 1-phosphatidyl-1D-myo-inositol 4-phosphate (1-16:0, 2-16:1) => H+ + ADP + 1-phosphatidyl-1D-myo-inositol 4,5-bisphosphate (1-16:0, 2-16:1) in the cell envelope. PI 4-P 5-kinase (1-16:0, 2-16:1), cell envelope (EC 2.7.1.68), encoded by A0A1G4MJP6_LACFM.
- 1-phosphatidyl-1D-myo-inositol 4,5-bisphosphate (1-16:0, 2-16:1) + H2O => 1-phosphatidyl-1D-myo-inositol 4-phosphate (1-16:0, 2-16:1) + phosphate in the cell envelope. PI 4,5-P2 phosphatase (1-16:0, 2-16:1), cell envelope (EC 3.1.3.-, 3.1.3.36), encoded by A0A1G4MHU3_LACFM or A0A1G4MFB9_LACFM.
- 1-phosphatidyl-1D-myo-inositol 4-phosphate (1-16:0, 2-16:1) + H2O => 1-phosphatidyl-1D-myo-inositol (1-16:0, 2-16:1) + phosphate in the cell envelope. PI 4-P phosphatase (1-16:0, 2-16:1), cell envelope (EC 3.1.3.-, 3.1.3.36), encoded by A0A1G4MHU3_LACFM or A0A1G4MFB9_LACFM.
- H2O + 1-phosphatidyl-1D-myo-inositol 3,5-bisphosphate (1-16:1, 2-16:1) => phosphate + 1-phosphatidyl-1D-myo-inositol 3-phosphate (1-16:1, 2-16:1) in the cell envelope. PI 3,5-P2 phosphatase (1-16:1, 2-16:1), cell envelope (EC 3.1.3.-, 3.1.3.36), encoded by A0A1G4MHU3_LACFM or A0A1G4MFB9_LACFM.
- H2O + 1-phosphatidyl-1D-myo-inositol 3-phosphate (1-16:1, 2-16:1) => 1-phosphatidyl-1D-myo-inositol (1-16:1, 2-16:1) + phosphate in the cell envelope. PI 3-P phosphatase (1-16:1, 2-16:1), cell envelope (EC 3.1.3.-, 3.1.3.36), encoded by A0A1G4MHU3_LACFM or A0A1G4MFB9_LACFM.
- ATP + 1-phosphatidyl-1D-myo-inositol (1-16:1, 2-16:1) => H+ + ADP + 1-phosphatidyl-1D-myo-inositol 4-phosphate (1-16:1, 2-16:1) in the cell envelope. phosphatidylinositol 4-kinase (1-16:1, 2-16:1), cell envelope (EC 2.7.1.67), encoded by A0A1G4MAF9_LACFM or A0A1G4MAR7_LACFM.
- ATP + 1-phosphatidyl-1D-myo-inositol 4-phosphate (1-16:1, 2-16:1) => H+ + ADP + 1-phosphatidyl-1D-myo-inositol 4,5-bisphosphate (1-16:1, 2-16:1) in the cell envelope. PI 4-P 5-kinase (1-16:1, 2-16:1), cell envelope (EC 2.7.1.68), encoded by A0A1G4MJP6_LACFM.
- 1-phosphatidyl-1D-myo-inositol 4,5-bisphosphate (1-16:1, 2-16:1) + H2O => 1-phosphatidyl-1D-myo-inositol 4-phosphate (1-16:1, 2-16:1) + phosphate in the cell envelope. PI 4,5-P2 phosphatase (1-16:1, 2-16:1), cell envelope (EC 3.1.3.-, 3.1.3.36), encoded by A0A1G4MHU3_LACFM or A0A1G4MFB9_LACFM.
- 1-phosphatidyl-1D-myo-inositol 4-phosphate (1-16:1, 2-16:1) + H2O => 1-phosphatidyl-1D-myo-inositol (1-16:1, 2-16:1) + phosphate in the cell envelope. PI 4-P phosphatase (1-16:1, 2-16:1), cell envelope (EC 3.1.3.-, 3.1.3.36), encoded by A0A1G4MHU3_LACFM or A0A1G4MFB9_LACFM.
- H2O + 1-phosphatidyl-1D-myo-inositol 3,5-bisphosphate (1-18:0, 2-16:1) => phosphate + 1-phosphatidyl-1D-myo-inositol 3-phosphate (1-18:0, 2-16:1) in the cell envelope. PI 3,5-P2 phosphatase (1-18:0, 2-16:1), cell envelope (EC 3.1.3.-, 3.1.3.36), encoded by A0A1G4MHU3_LACFM or A0A1G4MFB9_LACFM.
- H2O + 1-phosphatidyl-1D-myo-inositol 3-phosphate (1-18:0, 2-16:1) => 1-phosphatidyl-1D-myo-inositol (1-18:0, 2-16:1) + phosphate in the cell envelope. PI 3-P phosphatase (1-18:0, 2-16:1), cell envelope (EC 3.1.3.-, 3.1.3.36), encoded by A0A1G4MHU3_LACFM or A0A1G4MFB9_LACFM.
- ATP + 1-phosphatidyl-1D-myo-inositol (1-18:0, 2-16:1) => H+ + ADP + 1-phosphatidyl-1D-myo-inositol 4-phosphate (1-18:0, 2-16:1) in the cell envelope. phosphatidylinositol 4-kinase (1-18:0, 2-16:1), cell envelope (EC 2.7.1.67), encoded by A0A1G4MAF9_LACFM or A0A1G4MAR7_LACFM.
- ATP + 1-phosphatidyl-1D-myo-inositol 4-phosphate (1-18:0, 2-16:1) => H+ + ADP + 1-phosphatidyl-1D-myo-inositol 4,5-bisphosphate (1-18:0, 2-16:1) in the cell envelope. PI 4-P 5-kinase (1-18:0, 2-16:1), cell envelope (EC 2.7.1.68), encoded by A0A1G4MJP6_LACFM.
- 1-phosphatidyl-1D-myo-inositol 4,5-bisphosphate (1-18:0, 2-16:1) + H2O => 1-phosphatidyl-1D-myo-inositol 4-phosphate (1-18:0, 2-16:1) + phosphate in the cell envelope. PI 4,5-P2 phosphatase (1-18:0, 2-16:1), cell envelope (EC 3.1.3.-, 3.1.3.36), encoded by A0A1G4MHU3_LACFM or A0A1G4MFB9_LACFM.
- 1-phosphatidyl-1D-myo-inositol 4-phosphate (1-18:0, 2-16:1) + H2O => 1-phosphatidyl-1D-myo-inositol (1-18:0, 2-16:1) + phosphate in the cell envelope. PI 4-P phosphatase (1-18:0, 2-16:1), cell envelope (EC 3.1.3.-, 3.1.3.36), encoded by A0A1G4MHU3_LACFM or A0A1G4MFB9_LACFM.
- H2O + 1-phosphatidyl-1D-myo-inositol 3,5-bisphosphate (1-18:1, 2-16:1) => phosphate + 1-phosphatidyl-1D-myo-inositol 3-phosphate (1-18:1, 2-16:1) in the cell envelope. PI 3,5-P2 phosphatase (1-18:1, 2-16:1), cell envelope (EC 3.1.3.-, 3.1.3.36), encoded by A0A1G4MHU3_LACFM or A0A1G4MFB9_LACFM.
- H2O + 1-phosphatidyl-1D-myo-inositol 3-phosphate (1-18:1, 2-16:1) => 1-phosphatidyl-1D-myo-inositol (1-18:1, 2-16:1) + phosphate in the cell envelope. PI 3-P phosphatase (1-18:1, 2-16:1), cell envelope (EC 3.1.3.-, 3.1.3.36), encoded by A0A1G4MHU3_LACFM or A0A1G4MFB9_LACFM.
- ATP + 1-phosphatidyl-1D-myo-inositol (1-18:1, 2-16:1) => H+ + ADP + 1-phosphatidyl-1D-myo-inositol 4-phosphate (1-18:1, 2-16:1) in the cell envelope. phosphatidylinositol 4-kinase (1-18:1, 2-16:1), cell envelope (EC 2.7.1.67), encoded by A0A1G4MAF9_LACFM or A0A1G4MAR7_LACFM.
- ATP + 1-phosphatidyl-1D-myo-inositol 4-phosphate (1-18:1, 2-16:1) => H+ + ADP + 1-phosphatidyl-1D-myo-inositol 4,5-bisphosphate (1-18:1, 2-16:1) in the cell envelope. PI 4-P 5-kinase (1-18:1, 2-16:1), cell envelope (EC 2.7.1.68), encoded by A0A1G4MJP6_LACFM.
- 1-phosphatidyl-1D-myo-inositol 4,5-bisphosphate (1-18:1, 2-16:1) + H2O => 1-phosphatidyl-1D-myo-inositol 4-phosphate (1-18:1, 2-16:1) + phosphate in the cell envelope. PI 4,5-P2 phosphatase (1-18:1, 2-16:1), cell envelope (EC 3.1.3.-, 3.1.3.36), encoded by A0A1G4MHU3_LACFM or A0A1G4MFB9_LACFM.
- 1-phosphatidyl-1D-myo-inositol 4-phosphate (1-18:1, 2-16:1) + H2O => 1-phosphatidyl-1D-myo-inositol (1-18:1, 2-16:1) + phosphate in the cell envelope. PI 4-P phosphatase (1-18:1, 2-16:1), cell envelope (EC 3.1.3.-, 3.1.3.36), encoded by A0A1G4MHU3_LACFM or A0A1G4MFB9_LACFM.
- H2O + 1-phosphatidyl-1D-myo-inositol 3,5-bisphosphate (1-16:0, 2-18:1) => phosphate + 1-phosphatidyl-1D-myo-inositol 3-phosphate (1-16:0, 2-18:1) in the cell envelope. PI 3,5-P2 phosphatase (1-16:0, 2-18:1), cell envelope (EC 3.1.3.-, 3.1.3.36), encoded by A0A1G4MHU3_LACFM or A0A1G4MFB9_LACFM.
- H2O + 1-phosphatidyl-1D-myo-inositol 3-phosphate (1-16:0, 2-18:1) => 1-phosphatidyl-1D-myo-inositol (1-16:0, 2-18:1) + phosphate in the cell envelope. PI 3-P phosphatase (1-16:0, 2-18:1), cell envelope (EC 3.1.3.-, 3.1.3.36), encoded by A0A1G4MHU3_LACFM or A0A1G4MFB9_LACFM.
- ATP + 1-phosphatidyl-1D-myo-inositol (1-16:0, 2-18:1) => H+ + ADP + 1-phosphatidyl-1D-myo-inositol 4-phosphate (1-16:0, 2-18:1) in the cell envelope. phosphatidylinositol 4-kinase (1-16:0, 2-18:1), cell envelope (EC 2.7.1.67), encoded by A0A1G4MAF9_LACFM or A0A1G4MAR7_LACFM.
- ATP + 1-phosphatidyl-1D-myo-inositol 4-phosphate (1-16:0, 2-18:1) => H+ + ADP + 1-phosphatidyl-1D-myo-inositol 4,5-bisphosphate (1-16:0, 2-18:1) in the cell envelope. PI 4-P 5-kinase (1-16:0, 2-18:1), cell envelope (EC 2.7.1.68), encoded by A0A1G4MJP6_LACFM.
- 1-phosphatidyl-1D-myo-inositol 4,5-bisphosphate (1-16:0, 2-18:1) + H2O => 1-phosphatidyl-1D-myo-inositol 4-phosphate (1-16:0, 2-18:1) + phosphate in the cell envelope. PI 4,5-P2 phosphatase (1-16:0, 2-18:1), cell envelope (EC 3.1.3.-, 3.1.3.36), encoded by A0A1G4MHU3_LACFM or A0A1G4MFB9_LACFM.
- 1-phosphatidyl-1D-myo-inositol 4-phosphate (1-16:0, 2-18:1) + H2O => 1-phosphatidyl-1D-myo-inositol (1-16:0, 2-18:1) + phosphate in the cell envelope. PI 4-P phosphatase (1-16:0, 2-18:1), cell envelope (EC 3.1.3.-, 3.1.3.36), encoded by A0A1G4MHU3_LACFM or A0A1G4MFB9_LACFM.
- H2O + 1-phosphatidyl-1D-myo-inositol 3,5-bisphosphate (1-16:1, 2-18:1) => phosphate + 1-phosphatidyl-1D-myo-inositol 3-phosphate (1-16:1, 2-18:1) in the cell envelope. PI 3,5-P2 phosphatase (1-16:1, 2-18:1), cell envelope (EC 3.1.3.-, 3.1.3.36), encoded by A0A1G4MHU3_LACFM or A0A1G4MFB9_LACFM.
- H2O + 1-phosphatidyl-1D-myo-inositol 3-phosphate (1-16:1, 2-18:1) => 1-phosphatidyl-1D-myo-inositol (1-16:1, 2-18:1) + phosphate in the cell envelope. PI 3-P phosphatase (1-16:1, 2-18:1), cell envelope (EC 3.1.3.-, 3.1.3.36), encoded by A0A1G4MHU3_LACFM or A0A1G4MFB9_LACFM.
- ATP + 1-phosphatidyl-1D-myo-inositol (1-16:1, 2-18:1) => H+ + ADP + 1-phosphatidyl-1D-myo-inositol 4-phosphate (1-16:1, 2-18:1) in the cell envelope. phosphatidylinositol 4-kinase (1-16:1, 2-18:1), cell envelope (EC 2.7.1.67), encoded by A0A1G4MAF9_LACFM or A0A1G4MAR7_LACFM.
- ATP + 1-phosphatidyl-1D-myo-inositol 4-phosphate (1-16:1, 2-18:1) => H+ + ADP + 1-phosphatidyl-1D-myo-inositol 4,5-bisphosphate (1-16:1, 2-18:1) in the cell envelope. PI 4-P 5-kinase (1-16:1, 2-18:1), cell envelope (EC 2.7.1.68), encoded by A0A1G4MJP6_LACFM.
- 1-phosphatidyl-1D-myo-inositol 4,5-bisphosphate (1-16:1, 2-18:1) + H2O => 1-phosphatidyl-1D-myo-inositol 4-phosphate (1-16:1, 2-18:1) + phosphate in the cell envelope. PI 4,5-P2 phosphatase (1-16:1, 2-18:1), cell envelope (EC 3.1.3.-, 3.1.3.36), encoded by A0A1G4MHU3_LACFM or A0A1G4MFB9_LACFM.
- 1-phosphatidyl-1D-myo-inositol 4-phosphate (1-16:1, 2-18:1) + H2O => 1-phosphatidyl-1D-myo-inositol (1-16:1, 2-18:1) + phosphate in the cell envelope. PI 4-P phosphatase (1-16:1, 2-18:1), cell envelope (EC 3.1.3.-, 3.1.3.36), encoded by A0A1G4MHU3_LACFM or A0A1G4MFB9_LACFM.
- H2O + 1-phosphatidyl-1D-myo-inositol 3,5-bisphosphate (1-18:0, 2-18:1) => phosphate + 1-phosphatidyl-1D-myo-inositol 3-phosphate (1-18:0, 2-18:1) in the cell envelope. PI 3,5-P2 phosphatase (1-18:0, 2-18:1), cell envelope (EC 3.1.3.-, 3.1.3.36), encoded by A0A1G4MHU3_LACFM or A0A1G4MFB9_LACFM.
- H2O + 1-phosphatidyl-1D-myo-inositol 3-phosphate (1-18:0, 2-18:1) => 1-phosphatidyl-1D-myo-inositol (1-18:0, 2-18:1) + phosphate in the cell envelope. PI 3-P phosphatase (1-18:0, 2-18:1), cell envelope (EC 3.1.3.-, 3.1.3.36), encoded by A0A1G4MHU3_LACFM or A0A1G4MFB9_LACFM.
- ATP + 1-phosphatidyl-1D-myo-inositol (1-18:0, 2-18:1) => H+ + ADP + 1-phosphatidyl-1D-myo-inositol 4-phosphate (1-18:0, 2-18:1) in the cell envelope. phosphatidylinositol 4-kinase (1-18:0, 2-18:1), cell envelope (EC 2.7.1.67), encoded by A0A1G4MAF9_LACFM or A0A1G4MAR7_LACFM.
- ATP + 1-phosphatidyl-1D-myo-inositol 4-phosphate (1-18:0, 2-18:1) => H+ + ADP + 1-phosphatidyl-1D-myo-inositol 4,5-bisphosphate (1-18:0, 2-18:1) in the cell envelope. PI 4-P 5-kinase (1-18:0, 2-18:1), cell envelope (EC 2.7.1.68), encoded by A0A1G4MJP6_LACFM.
- 1-phosphatidyl-1D-myo-inositol 4,5-bisphosphate (1-18:0, 2-18:1) + H2O => 1-phosphatidyl-1D-myo-inositol 4-phosphate (1-18:0, 2-18:1) + phosphate in the cell envelope. PI 4,5-P2 phosphatase (1-18:0, 2-18:1), cell envelope (EC 3.1.3.-, 3.1.3.36), encoded by A0A1G4MHU3_LACFM or A0A1G4MFB9_LACFM.
- 1-phosphatidyl-1D-myo-inositol 4-phosphate (1-18:0, 2-18:1) + H2O => 1-phosphatidyl-1D-myo-inositol (1-18:0, 2-18:1) + phosphate in the cell envelope. PI 4-P phosphatase (1-18:0, 2-18:1), cell envelope (EC 3.1.3.-, 3.1.3.36), encoded by A0A1G4MHU3_LACFM or A0A1G4MFB9_LACFM.
- H2O + 1-phosphatidyl-1D-myo-inositol 3,5-bisphosphate (1-18:1, 2-18:1) => phosphate + 1-phosphatidyl-1D-myo-inositol 3-phosphate (1-18:1, 2-18:1) in the cell envelope. PI 3,5-P2 phosphatase (1-18:1, 2-18:1), cell envelope (EC 3.1.3.-, 3.1.3.36), encoded by A0A1G4MHU3_LACFM or A0A1G4MFB9_LACFM.
- H2O + 1-phosphatidyl-1D-myo-inositol 3-phosphate (1-18:1, 2-18:1) => 1-phosphatidyl-1D-myo-inositol (1-18:1, 2-18:1) + phosphate in the cell envelope. PI 3-P phosphatase (1-18:1, 2-18:1), cell envelope (EC 3.1.3.-, 3.1.3.36), encoded by A0A1G4MHU3_LACFM or A0A1G4MFB9_LACFM.
- ATP + 1-phosphatidyl-1D-myo-inositol (1-18:1, 2-18:1) => H+ + ADP + 1-phosphatidyl-1D-myo-inositol 4-phosphate (1-18:1, 2-18:1) in the cell envelope. phosphatidylinositol 4-kinase (1-18:1, 2-18:1), cell envelope (EC 2.7.1.67), encoded by A0A1G4MAF9_LACFM or A0A1G4MAR7_LACFM.
- ATP + 1-phosphatidyl-1D-myo-inositol 4-phosphate (1-18:1, 2-18:1) => H+ + ADP + 1-phosphatidyl-1D-myo-inositol 4,5-bisphosphate (1-18:1, 2-18:1) in the cell envelope. PI 4-P 5-kinase (1-18:1, 2-18:1), cell envelope (EC 2.7.1.68), encoded by A0A1G4MJP6_LACFM.
- 1-phosphatidyl-1D-myo-inositol 4,5-bisphosphate (1-18:1, 2-18:1) + H2O => 1-phosphatidyl-1D-myo-inositol 4-phosphate (1-18:1, 2-18:1) + phosphate in the cell envelope. PI 4,5-P2 phosphatase (1-18:1, 2-18:1), cell envelope (EC 3.1.3.-, 3.1.3.36), encoded by A0A1G4MHU3_LACFM or A0A1G4MFB9_LACFM.
- 1-phosphatidyl-1D-myo-inositol 4-phosphate (1-18:1, 2-18:1) + H2O => 1-phosphatidyl-1D-myo-inositol (1-18:1, 2-18:1) + phosphate in the cell envelope. PI 4-P phosphatase (1-18:1, 2-18:1), cell envelope (EC 3.1.3.-, 3.1.3.36), encoded by A0A1G4MHU3_LACFM or A0A1G4MFB9_LACFM.
- H2O + 1-phosphatidyl-1D-myo-inositol 3,5-bisphosphate (1-16:0, 2-16:1) => phosphate + 1-phosphatidyl-1D-myo-inositol 3-phosphate (1-16:0, 2-16:1) in the cytoplasm. PI 3,5-P2 phosphatase (1-16:0, 2-16:1), cytoplasm (EC 3.1.3.-, 3.1.3.36), encoded by A0A1G4MHU3_LACFM or A0A1G4MFB9_LACFM.
- H2O + 1-phosphatidyl-1D-myo-inositol 3-phosphate (1-16:0, 2-16:1) => phosphate + 1-phosphatidyl-1D-myo-inositol (1-16:0, 2-16:1) in the cytoplasm. PI 3-P phosphatase (1-16:0, 2-16:1), cytoplasm (EC 3.1.3.-, 3.1.3.36, 3.1.3.64), encoded by A0A1G4MHU3_LACFM or A0A1G4MIP0_LACFM or A0A1G4MFB9_LACFM.
- H2O + 1-phosphatidyl-1D-myo-inositol 3,5-bisphosphate (1-16:1, 2-16:1) => phosphate + 1-phosphatidyl-1D-myo-inositol 3-phosphate (1-16:1, 2-16:1) in the cytoplasm. PI 3,5-P2 phosphatase (1-16:1, 2-16:1), cytoplasm (EC 3.1.3.-, 3.1.3.36), encoded by A0A1G4MHU3_LACFM or A0A1G4MFB9_LACFM.
- H2O + 1-phosphatidyl-1D-myo-inositol 3-phosphate (1-16:1, 2-16:1) => phosphate + 1-phosphatidyl-1D-myo-inositol (1-16:1, 2-16:1) in the cytoplasm. PI 3-P phosphatase (1-16:1, 2-16:1), cytoplasm (EC 3.1.3.-, 3.1.3.36, 3.1.3.64), encoded by A0A1G4MHU3_LACFM or A0A1G4MIP0_LACFM or A0A1G4MFB9_LACFM.
- H2O + 1-phosphatidyl-1D-myo-inositol 3,5-bisphosphate (1-18:0, 2-16:1) => phosphate + 1-phosphatidyl-1D-myo-inositol 3-phosphate (1-18:0, 2-16:1) in the cytoplasm. PI 3,5-P2 phosphatase (1-18:0, 2-16:1), cytoplasm (EC 3.1.3.-, 3.1.3.36), encoded by A0A1G4MHU3_LACFM or A0A1G4MFB9_LACFM.
- H2O + 1-phosphatidyl-1D-myo-inositol 3-phosphate (1-18:0, 2-16:1) => phosphate + 1-phosphatidyl-1D-myo-inositol (1-18:0, 2-16:1) in the cytoplasm. PI 3-P phosphatase (1-18:0, 2-16:1), cytoplasm (EC 3.1.3.-, 3.1.3.36, 3.1.3.64), encoded by A0A1G4MHU3_LACFM or A0A1G4MIP0_LACFM or A0A1G4MFB9_LACFM.
- H2O + 1-phosphatidyl-1D-myo-inositol 3,5-bisphosphate (1-18:1, 2-16:1) => phosphate + 1-phosphatidyl-1D-myo-inositol 3-phosphate (1-18:1, 2-16:1) in the cytoplasm. PI 3,5-P2 phosphatase (1-18:1, 2-16:1), cytoplasm (EC 3.1.3.-, 3.1.3.36), encoded by A0A1G4MHU3_LACFM or A0A1G4MFB9_LACFM.
- H2O + 1-phosphatidyl-1D-myo-inositol 3-phosphate (1-18:1, 2-16:1) => phosphate + 1-phosphatidyl-1D-myo-inositol (1-18:1, 2-16:1) in the cytoplasm. PI 3-P phosphatase (1-18:1, 2-16:1), cytoplasm (EC 3.1.3.-, 3.1.3.36, 3.1.3.64), encoded by A0A1G4MHU3_LACFM or A0A1G4MIP0_LACFM or A0A1G4MFB9_LACFM.
- H2O + 1-phosphatidyl-1D-myo-inositol 3,5-bisphosphate (1-16:0, 2-18:1) => phosphate + 1-phosphatidyl-1D-myo-inositol 3-phosphate (1-16:0, 2-18:1) in the cytoplasm. PI 3,5-P2 phosphatase (1-16:0, 2-18:1), cytoplasm (EC 3.1.3.-, 3.1.3.36), encoded by A0A1G4MHU3_LACFM or A0A1G4MFB9_LACFM.
- H2O + 1-phosphatidyl-1D-myo-inositol 3-phosphate (1-16:0, 2-18:1) => phosphate + 1-phosphatidyl-1D-myo-inositol (1-16:0, 2-18:1) in the cytoplasm. PI 3-P phosphatase (1-16:0, 2-18:1), cytoplasm (EC 3.1.3.-, 3.1.3.36, 3.1.3.64), encoded by A0A1G4MHU3_LACFM or A0A1G4MIP0_LACFM or A0A1G4MFB9_LACFM.
- H2O + 1-phosphatidyl-1D-myo-inositol 3,5-bisphosphate (1-16:1, 2-18:1) => phosphate + 1-phosphatidyl-1D-myo-inositol 3-phosphate (1-16:1, 2-18:1) in the cytoplasm. PI 3,5-P2 phosphatase (1-16:1, 2-18:1), cytoplasm (EC 3.1.3.-, 3.1.3.36), encoded by A0A1G4MHU3_LACFM or A0A1G4MFB9_LACFM.
- H2O + 1-phosphatidyl-1D-myo-inositol 3-phosphate (1-16:1, 2-18:1) => phosphate + 1-phosphatidyl-1D-myo-inositol (1-16:1, 2-18:1) in the cytoplasm. PI 3-P phosphatase (1-16:1, 2-18:1), cytoplasm (EC 3.1.3.-, 3.1.3.36, 3.1.3.64), encoded by A0A1G4MHU3_LACFM or A0A1G4MIP0_LACFM or A0A1G4MFB9_LACFM.